Organism: Actinokineospora cianjurensis. Proteins placed by automatic annotation (unreviewed entries).

Sub-pathway: 2-hydroxy-3-oxobutyl phosphate from D-ribulose 5-phosphate
Step 1 of 1: 3,4-dihydroxy-2-butanone-4-phosphate synthase (EC 4.1.99.12); GTP cyclohydrolase II (EC 3.5.4.25). Genes: ribBA (CLV68_3787, A0A421B4T7)
  D-ribulose 5-phosphate = (2S)-2-hydroxy-3-oxobutyl phosphate + formate + H(+) [RHEA:18457]
  GTP + 4 H2O = 2,5-diamino-6-hydroxy-4-(5-phosphoribosylamino)-pyrimidine + formate + 2 phosphate + 3 H(+) [RHEA:23704]

Sub-pathway: 5-amino-6-(D-ribitylamino)uracil from GTP
Step 2 of 4: diaminohydroxyphosphoribosylaminopyrimidine deaminase (EC 3.5.4.26); 5-amino-6-(5-phosphoribosylamino)uracil reductase (EC 1.1.1.193). Genes: CLV68_3789 (A0A421B4D7)
  2,5-diamino-6-hydroxy-4-(5-phosphoribosylamino)-pyrimidine + H2O + H(+) = 5-amino-6-(5-phospho-D-ribosylamino)uracil + NH4(+) [RHEA:21868]
  5-amino-6-(5-phospho-D-ribitylamino)uracil + NADP(+) = 5-amino-6-(5-phospho-D-ribosylamino)uracil + NADPH + H(+) [RHEA:17845]

Sub-pathway: riboflavin from 2-hydroxy-3-oxobutyl phosphate and 5-amino-6-(D-ribitylamino)uracil
Step 1 of 2: 6,7-dimethyl-8-ribityllumazine synthase (EC 2.5.1.78). Genes: ribH (CLV68_3786, A0A421B4M2)
  (2S)-2-hydroxy-3-oxobutyl phosphate + 5-amino-6-(D-ribitylamino)uracil = 6,7-dimethyl-8-(1-D-ribityl)lumazine + phosphate + 2 H2O + H(+) [RHEA:26152]

Pathway: riboflavin biosynthesis (cofactor biosynthesis) in Actinokineospora cianjurensis.
